Organism: Zea mays
Source: MapMan bin assignment (PLAZA 5.0)

Genes assigned to this bin (2):
- eIF4E1 (eucaryotic initiation factor 6)
- LOC100283214 (eukaryotic translation initiation factor 4E-1)

MapMan bin: Protein biosynthesis > translation initiation > mRNA loading > eIF4F mRNA unwinding complex > component eIF4E
Identifier: 17.4.2.3.1
Parent bin: Protein biosynthesis > translation initiation > mRNA loading > eIF4F mRNA unwinding complex
